# Propanoate metabolism - Monoraphidium neglectum
KEGG pathway mng00640
Organism: Monoraphidium neglectum (Eukaryotes > Plants > Green algae > Chlorophyceae)
Projected from a reference pathway through KEGG orthologs, so not all of it need apply to this organism.
Class: Metabolism > Carbohydrate metabolism

Malonate semialdehyde pathway, propanoyl-CoA => acetyl-CoA (module M00013, partly present):
Step 1: Propanoyl-CoA <=> Propenoyl-CoA. Propanoyl-CoA + Oxygen <=> Propenoyl-CoA + Hydrogen peroxide (R12356, EC 1.3.3.6). Catalysed by acyl-CoA oxidase: MNEG_5833.
Step 2: Propenoyl-CoA <=> 3-Hydroxypropionyl-CoA. Reaction R03045. No gene is listed for this step.
Step 3: 3-Hydroxypropionyl-CoA => 3-Hydroxypropanoate. 3-Hydroxypropanoate + CoA <=> 3-Hydroxypropionyl-CoA + H2O (R03158, EC 3.1.2.4). Catalysed by 3-hydroxyisobutyryl-CoA hydrolase: MNEG_7912.
Step 4: 3-Hydroxypropanoate <=> 3-Oxopropanoate. 3-Hydroxypropanoate + NAD+ <=> 3-Oxopropanoate + NADH + H+ (R01608, EC 1.1.1.59). Catalysed by 3-hydroxyisobutyrate/3-hydroxypropionate dehydrogenase: MNEG_6697.
Step 5: 3-Oxopropanoate => Acetyl-CoA. 3-Oxopropanoate + CoA + NAD+ <=> Acetyl-CoA + CO2 + NADH + H+ (R00705, EC 1.2.1.18, 1.2.1.27). Catalysed by malonate-semialdehyde dehydrogenase (acetylating) / methylmalonate-semialdehyde dehydrogenase: MNEG_2706. Alternatively: 3-Oxopropanoate + CoA + NADP+ <=> Acetyl-CoA + CO2 + NADPH + H+ (R00706, EC 1.2.1.18). Catalysed by malonate-semialdehyde dehydrogenase (acetylating) / methylmalonate-semialdehyde dehydrogenase: MNEG_2706.

Further reactions:
Propanoyl-CoA <=> Propionyladenylate. Propionyladenylate + CoA <=> AMP + Propanoyl-CoA (R00926, EC 6.2.1.1). Catalysed by acetyl-CoA synthetase: MNEG_1378, MNEG_6356.
Propionyladenylate <=> Propanoate. ATP + Propanoate <=> Diphosphate + Propionyladenylate (R01354, EC 6.2.1.1). Catalysed by acetyl-CoA synthetase: MNEG_1378, MNEG_6356.
Thiamin diphosphate + 2-Oxobutanoate => 2-(alpha-Hydroxypropyl)thiamine diphosphate. 2-Oxobutanoate + Thiamin diphosphate <=> 2-(alpha-Hydroxypropyl)thiamine diphosphate + CO2 (R10996, EC 1.2.4.4). Catalysed by 2-oxoisovalerate dehydrogenase E1 component subunit beta: MNEG_8236.
2-(alpha-Hydroxypropyl)thiamine diphosphate + Enzyme N6-(lipoyl)lysine <=> Enzyme N6-(S-propyldihydrolipoyl)lysine + Thiamin diphosphate (R10997, EC 1.2.4.4). Catalysed by 2-oxoisovalerate dehydrogenase E1 component subunit beta: MNEG_8236.
Enzyme N6-(S-propyldihydrolipoyl)lysine => Enzyme N6-(dihydrolipoyl)lysine + Propanoyl-CoA. Propanoyl-CoA + Enzyme N6-(dihydrolipoyl)lysine <=> CoA + Enzyme N6-(S-propyldihydrolipoyl)lysine (R10998, EC 2.3.1.168). Catalysed by 2-oxoisovalerate dehydrogenase E2 component (dihydrolipoyl transacylase): MNEG_14945.
Acetyl-CoA => Malonyl-CoA. ATP + Acetyl-CoA + HCO3- <=> ADP + Orthophosphate + Malonyl-CoA (R00742, EC 6.4.1.2). Catalysed by acetyl-CoA carboxylase, biotin carboxylase subunit: MNEG_0810; acetyl-CoA carboxylase carboxyl transferase subunit beta: MNEG_10610.
(S)-Methylmalonate semialdehyde => Propanoyl-CoA. (S)-Methylmalonate semialdehyde + CoA + NAD+ <=> Propanoyl-CoA + CO2 + NADH + H+ (R00935, EC 1.2.1.27). Catalysed by malonate-semialdehyde dehydrogenase (acetylating) / methylmalonate-semialdehyde dehydrogenase: MNEG_2706.
Succinate <=> Succinyl-CoA. GTP + Succinate + CoA <=> GDP + Orthophosphate + Succinyl-CoA (R00432, EC 6.2.1.4). Catalysed by succinyl-CoA synthetase alpha subunit: MNEG_10903.
